Alpha-ribazole biosynthesis in Rhodococcus pyridinivorans

Class: Nucleoside biosynthesis. Proteins placed by automatic annotation (unreviewed entries).

Sub-pathway: alpha-ribazole from 5,6-dimethylbenzimidazole
Step 1 of 2: nicotinate-nucleotide--dimethylbenzimidazole phosphoribosyltransferase (EC 2.4.2.21). Genes: cobT (INP59_14085, A0A7M2XJD8)
  5,6-dimethylbenzimidazole + nicotinate beta-D-ribonucleotide = alpha-ribazole 5'-phosphate + nicotinate + H(+) [RHEA:11196]
